Coenzyme F420 biosynthesis in Candidatus Methanomassiliicoccus intestinalis Issoire-Mx1

Class: Cofactor biosynthesis. Proteins placed by automatic annotation (unreviewed entries).

Other members. Genes: MMINT_16520 (R9T8G7)
